UMP biosynthesis via salvage pathway in Dyadobacter fermentans DSM 18053

Class: Pyrimidine metabolism. Proteins placed by automatic annotation (unreviewed entries).

Other members. Genes: Dfer_4546 (C6W3P9)
